Gut microbiome atlas model msp_0597: Citrate cycle (TCA cycle)
Organism: unclassified Clostridiales 5 (metagenomic species pangenome msp_0597)
6 reactions.
The model file names no subsystems; reactions are grouped by the subsystem or pathway that their identifiers have in BiGG, VMH, KEGG or MetaCyc, so a group may be only a fragment of its pathway.

1. Pyruvate:carbon-dioxide ligase (ADP-forming), EC 6.4.1.1
   ATP + Pyruvate + H2CO3 <=> ADP + Phosphate + Oxaloacetate + H+  (cytosol)

2. Isocitrate:NAD+ oxidoreductase (decarboxylating), EC 1.1.1.41, 1.1.1.286
   NAD + Isocitrate => NADH + CO2 + 2-Oxoglutarate  (cytosol)

3. (S)-Malate hydro-lyase, EC 4.2.1.2
   L-Malate <=> H2O + Fumarate  (cytosol)

4. Succinate:ubiquinone oxidoreductase, EC 1.3.5.1
   Succinate + Q <=> Fumarate + QH2  (cytosol)

5. citrate hydro-lyase, EC 4.2.1.3, 4.2.1.4
   Citrate <=> H2O + cis-Aconitate  (cytosol)

6. isocitrate hydro-lyase, EC 4.2.1.3
   Isocitrate <=> H2O + cis-Aconitate  (cytosol)